cokagem C.okamuranus carotenoid curated: peptidoglycan recycling I
Organism: Cladosiphon okamuranus
3 reactions and 11 genes.

- D-glucosamine 1-phosphate + acetyl-CoA -> CoA + H+ + N-acetyl-α-D-glucosamine 1-phosphate in the cytosol. glucosamine-1-phosphate acetyltransferase, encoded by (g5539.t1) or (g5539.t3) or (g5539.t2).
- N-acetyl-α-D-glucosamine 1-phosphate + UTP + H+ -> diphosphate + UDP-N-acetyl-α-D-glucosamine in the cytosol. N-acetylglucosamine-1-phosphate uridyltransferase, encoded by (g5539.t1) or (g5539.t3) or (g5539.t2) or (g16260.t1).
- H+ + UDP-N-acetyl-α-D-glucosamine-enolpyruvate + NADPH -> NADP+ + UDP-N-acetyl-α-D-muramate in the cytosol. UDP-N-acetylmuramate:NADP+ oxidoreductase, encoded by (g16241.t1) or (g4340.t1) or (g11422.t1) or (g11406.t1) or (g13004.t1) or (g15999.t1) or (g4727.t1).

Genes: g5539.t1, g5539.t3, g5539.t2, g16260.t1, g16241.t1, g4340.t1, g11422.t1, g11406.t1, g13004.t1, g15999.t1, g4727.t1